Vesicle trafficking > Golgi-ER retrograde trafficking > protein cargo receptor activities
Brachypodium distachyon, MapMan bin assignment (PLAZA 5.0)

Identifier: 22.2.2
Parent bin: Vesicle trafficking > Golgi-ER retrograde trafficking
Child terms with annotated genes: Vesicle trafficking > Golgi-ER retrograde trafficking > protein cargo receptor activities > cargo receptor (ERV-A) (4); Vesicle trafficking > Golgi-ER retrograde trafficking > protein cargo receptor activities > cargo receptor (ERV-B) (1); Vesicle trafficking > Golgi-ER retrograde trafficking > protein cargo receptor activities > cargo receptor (PDI-C) (1); Vesicle trafficking > Golgi-ER retrograde trafficking > protein cargo receptor activities > K/HDEL-signature cargo receptor (ERD2) (3); Vesicle trafficking > Golgi-ER retrograde trafficking > protein cargo receptor activities > membrane protein cargo receptor (RER1) (3)

Vesicle trafficking > Golgi-ER retrograde trafficking > protein cargo receptor activities > cargo receptor (ERV-A) (4):
LOC100822580, LOC100840307, LOC100841488, LOC100843594

Vesicle trafficking > Golgi-ER retrograde trafficking > protein cargo receptor activities > cargo receptor (ERV-B) (1):
- LOC100822580 (endoplasmic reticulum-Golgi intermediate compartment protein 3)

Vesicle trafficking > Golgi-ER retrograde trafficking > protein cargo receptor activities > cargo receptor (PDI-C) (1):
- LOC100843537 (protein disulfide isomerase-like 5-4)

Vesicle trafficking > Golgi-ER retrograde trafficking > protein cargo receptor activities > K/HDEL-signature cargo receptor (ERD2) (3):
LOC100820843 LOC100842129 LOC100827227

Vesicle trafficking > Golgi-ER retrograde trafficking > protein cargo receptor activities > membrane protein cargo receptor (RER1) (3):
LOC100827800 LOC100827863 LOC100838900
